Organism: Aliamphritea ceti KCTC 42154, genome GCF_024347215.1 (Gammaproteobacteria); 4 of 7 orthologous groups of one pathway present.

- Dcd, dCTP deaminase (COG0717; EC 3.5.4.13): OCU49_RS15100 (WP_261841384.1, 188 aa)
  dCTP + H2O + H(+) = dUTP + NH4(+)
- Dut, dUTP pyrophosphatase (dUTPase) (COG0756; EC 3.6.1.23): OCU49_RS18870 (WP_261842097.1, 155 aa)
  dUTP + H2O = dUMP + diphosphate + H(+)
- ThyA, Thymidylate synthase (COG0207; EC 2.1.1.45): OCU49_RS21785 (WP_261842622.1, 277 aa)
  dUMP + (6R)-5,10-methylene-5,6,7,8-tetrahydrofolate = 7,8-dihydrofolate + dTMP
- Tmk, Thymidylate kinase (COG0125; EC 2.7.4.9): OCU49_RS13090 (WP_261841018.1, 214 aa)
  dTMP + ATP = dTDP + ADP
Not found in this genome: NrdD (COG1328), Dut2 (COG4508), ThyX (COG1351)

Pathway or system: Thymidylate biosynthesis.
